Organism: Prasinoderma coloniale
Source: MapMan bin assignment (PLAZA 5.0)

Genes assigned to this bin (1):
- PRCOL_00004629

MapMan bin: DNA damage response > homologous recombination repair (HR) > exonuclease (EXO1)
Identifier: 14.3.4
Parent bin: DNA damage response > homologous recombination repair (HR)
